Pathway: Aminoacyl-tRNA biosynthesis - Campylobacter iguaniorum
KEGG pathway caj00970
Organism: Campylobacter iguaniorum (Prokaryotes > Bacteria > Campylobacterota > Campylobacter)
The steps and any description are KEGG's general ones. This genome's genes are matched to them by orthology.
Class: Genetic Information Processing > Translation

## Reactions
- L-Tyrosine => L-Tyrosyl-tRNA(Tyr). ATP + L-Tyrosine + tRNA(Tyr) <=> AMP + Diphosphate + L-Tyrosyl-tRNA(Tyr) (R02918, EC 6.1.1.1). Catalysed by tyrosyl-tRNA synthetase: tyrS (CIG1485E_1246).
- L-Alanine => L-Alanyl-tRNA. ATP + L-Alanine + tRNA(Ala) <=> AMP + Diphosphate + L-Alanyl-tRNA (R03038, EC 6.1.1.7). Catalysed by alanyl-tRNA synthetase: alaS (CIG1485E_0753).
- L-Arginine => L-Arginyl-tRNA(Arg). ATP + L-Arginine + tRNA(Arg) <=> AMP + Diphosphate + L-Arginyl-tRNA(Arg) (R03646, EC 6.1.1.19). Catalysed by arginyl-tRNA synthetase: argS (CIG1485E_1431).
- L-Asparaginyl-tRNA(Asn) => L-Aspartyl-tRNA(Asn). L-Asparaginyl-tRNA(Asn) + L-Glutamate + Orthophosphate + ADP <=> L-Aspartyl-tRNA(Asn) + L-Glutamine + ATP + H2O (R04212, EC 6.3.5.6). Catalysed by aspartyl-tRNA(Asn)/glutamyl-tRNA(Gln) amidotransferase subunit A: gatA (CIG1485E_0704); aspartyl-tRNA(Asn)/glutamyl-tRNA(Gln) amidotransferase subunit B: gatB (CIG1485E_1099); aspartyl-tRNA(Asn)/glutamyl-tRNA(Gln) amidotransferase subunit C: gatC (CIG1485E_1191).
- L-Cysteine => L-Cysteinyl-tRNA(Cys). ATP + L-Cysteine + tRNA(Cys) <=> AMP + Diphosphate + L-Cysteinyl-tRNA(Cys) (R03650, EC 6.1.1.16). Catalysed by cysteinyl-tRNA synthetase: cysS (CIG1485E_1085).
- L-Glutamate => L-Glutamyl-tRNA(Gln). ATP + L-Glutamate + tRNA(Gln) <=> AMP + Diphosphate + L-Glutamyl-tRNA(Gln) (R03651, EC 6.1.1.24). Catalysed by nondiscriminating glutamyl-tRNA synthetase: gltX1 (CIG1485E_0514).
- Glutaminyl-tRNA => L-Glutamyl-tRNA(Gln). Glutaminyl-tRNA + L-Glutamate + Orthophosphate + ADP <=> L-Glutamyl-tRNA(Gln) + L-Glutamine + ATP + H2O (R03905, EC 6.3.5.7). Catalysed by aspartyl-tRNA(Asn)/glutamyl-tRNA(Gln) amidotransferase subunit A: gatA; aspartyl-tRNA(Asn)/glutamyl-tRNA(Gln) amidotransferase subunit B: gatB; aspartyl-tRNA(Asn)/glutamyl-tRNA(Gln) amidotransferase subunit C: gatC.
- Glycine => Glycyl-tRNA(Gly). ATP + Glycine + tRNA(Gly) <=> AMP + Diphosphate + Glycyl-tRNA(Gly) (R03654, EC 6.1.1.14). Catalysed by glycyl-tRNA synthetase alpha chain: glyQ (CIG1485E_0737); glycyl-tRNA synthetase beta chain: glyS (CIG1485E_1049).
- L-Histidine => L-Histidyl-tRNA(His). ATP + L-Histidine + tRNA(His) <=> AMP + Diphosphate + L-Histidyl-tRNA(His) (R03655, EC 6.1.1.21). Catalysed by histidyl-tRNA synthetase: hisS (CIG1485E_0846), hisZ (CIG1485E_0428).
- L-Isoleucine => L-Isoleucyl-tRNA(Ile). ATP + L-Isoleucine + tRNA(Ile) <=> AMP + Diphosphate + L-Isoleucyl-tRNA(Ile) (R03656, EC 6.1.1.5). Catalysed by isoleucyl-tRNA synthetase: ileS (CIG1485E_0703).
- L-Leucine => L-Leucyl-tRNA. ATP + L-Leucine + tRNA(Leu) <=> AMP + Diphosphate + L-Leucyl-tRNA (R03657, EC 6.1.1.4). Catalysed by leucyl-tRNA synthetase: leuS (CIG1485E_0783).
- L-Lysine => L-Lysyl-tRNA. ATP + L-Lysine + tRNA(Lys) <=> AMP + Diphosphate + L-Lysyl-tRNA (R03658, EC 6.1.1.6). Catalysed by lysyl-tRNA synthetase, class II: lysS (CIG1485E_1187).
- L-Methionine => L-Methionyl-tRNA. ATP + L-Methionine + tRNA(Met) <=> AMP + Diphosphate + L-Methionyl-tRNA (R03659, EC 6.1.1.10). Catalysed by methionyl-tRNA synthetase: metS (CIG1485E_1079).
- L-Methionyl-tRNA + 10-Formyltetrahydrofolate <=> Tetrahydrofolate + N-Formylmethionyl-tRNA (R03940, EC 2.1.2.9). Catalysed by methionyl-tRNA formyltransferase: fmt (CIG1485E_1484), CIG1485E_0028, CIG1485E_0031.
- L-Phenylalanine => L-Phenylalanyl-tRNA(Phe). ATP + L-Phenylalanine + tRNA(Phe) <=> AMP + Diphosphate + L-Phenylalanyl-tRNA(Phe) (R03660, EC 6.1.1.20). Catalysed by phenylalanyl-tRNA synthetase alpha chain: pheS (CIG1485E_1280); phenylalanyl-tRNA synthetase beta chain: pheT (CIG1485E_1279).
- L-Proline => L-Prolyl-tRNA(Pro). ATP + L-Proline + tRNA(Pro) <=> AMP + Diphosphate + L-Prolyl-tRNA(Pro) (R03661, EC 6.1.1.15). Catalysed by prolyl-tRNA synthetase: proS (CIG1485E_0950).
- L-Serine => L-Seryl-tRNA(Ser). ATP + L-Serine + tRNA(Ser) <=> AMP + Diphosphate + L-Seryl-tRNA(Ser) (R03662, EC 6.1.1.11). Catalysed by seryl-tRNA synthetase: serS (CIG1485E_1354).
- L-Threonine => L-Threonyl-tRNA(Thr). ATP + L-Threonine + tRNA(Thr) <=> AMP + Diphosphate + L-Threonyl-tRNA(Thr) (R03663, EC 6.1.1.3). Catalysed by threonyl-tRNA synthetase: thrS (CIG1485E_1596).
- L-Tryptophan => L-Tryptophanyl-tRNA(Trp). ATP + L-Tryptophan + tRNA(Trp) <=> AMP + Diphosphate + L-Tryptophanyl-tRNA(Trp) (R03664, EC 6.1.1.2). Catalysed by tryptophanyl-tRNA synthetase: trpS (CIG1485E_1353).
- L-Valine => L-Valyl-tRNA(Val). ATP + L-Valine + tRNA(Val) <=> AMP + Diphosphate + L-Valyl-tRNA(Val) (R03665, EC 6.1.1.9). Catalysed by valyl-tRNA synthetase: valS (CIG1485E_1017).
- L-Aspartate => L-Aspartyl-tRNA(Asp). tRNA(Asp) + L-Aspartate + ATP <=> L-Aspartyl-tRNA(Asp) + Diphosphate + AMP (R05577, EC 6.1.1.12). Catalysed by aspartyl-tRNA synthetase: aspS (CIG1485E_1239).
- L-Glutamate => L-Glutamyl-tRNA(Glu). tRNA(Glu) + L-Glutamate + ATP <=> L-Glutamyl-tRNA(Glu) + Diphosphate + AMP (R05578, EC 6.1.1.17, 6.1.1.24). Catalysed by glutamyl-tRNA synthetase: gltX2 (CIG1485E_1510); nondiscriminating glutamyl-tRNA synthetase: gltX1.
- L-Serine => L-Seryl-tRNA(Sec). ATP + L-Serine + tRNA(Sec) <=> AMP + Diphosphate + L-Seryl-tRNA(Sec) (R08218, EC 6.1.1.11). Catalysed by seryl-tRNA synthetase: serS.
- L-Seryl-tRNA(Sec) => L-Selenocysteinyl-tRNA(Sec). L-Seryl-tRNA(Sec) + Selenophosphoric acid <=> L-Selenocysteinyl-tRNA(Sec) + Orthophosphate (R08219, EC 2.9.1.1). Catalysed by L-seryl-tRNA(Ser) seleniumtransferase: selA (CIG1485E_1495).

## Other genes on the map
- CIG1485E_1666: tRNA-Ala [K14218]
- CIG1485E_0650: tRNA-Ala [K14218]
- CIG1485E_0167: tRNA-Ala [K14218]
- CIG1485E_0964: tRNA-Arg [K14219]
- CIG1485E_1577: tRNA-Arg [K14219]
- CIG1485E_1578: tRNA-Arg [K14219]
- CIG1485E_1323: tRNA-Arg [K14219]
- CIG1485E_0217: tRNA-Asn [K14220]
- CIG1485E_0413: tRNA-Asn [K14220]
- CIG1485E_0697: tRNA-Asp [K14221]
- CIG1485E_0693: tRNA-Asp [K14221]
- CIG1485E_1669: tRNA-Cys [K14222]
- CIG1485E_0827: tRNA-Gln [K14223]
- CIG1485E_1569: tRNA-Glu [K14224]
- CIG1485E_0695: tRNA-Glu [K14224]
- CIG1485E_0699: tRNA-Glu [K14224]
- CIG1485E_1339: tRNA-Gly [K14225]
- CIG1485E_0850: tRNA-Gly [K14225]
- CIG1485E_1667: tRNA-Gly [K14225]
- CIG1485E_1579: tRNA-His [K14226]
- CIG1485E_0582: tRNA-Ile [K14227]
- CIG1485E_1308: tRNA-Leu [K14228]
- CIG1485E_1576: tRNA-Leu [K14228]
- CIG1485E_1668: tRNA-Leu [K14228]
- CIG1485E_0820: tRNA-Leu [K14228]
- CIG1485E_0698: tRNA-Lys [K14229]
- CIG1485E_0691: tRNA-Lys [K14229]
- CIG1485E_0694: tRNA-Lys [K14229]
- CIG1485E_1258: tRNA-Met [K14230]
- CIG1485E_1645: tRNA-Met [K14230]
- CIG1485E_0826: tRNA-Met [K14230]
- CIG1485E_1367: tRNA-Phe [K14231]
- CIG1485E_1580: tRNA-Pro [K14232]
- CIG1485E_1342: tRNA-Ser [K14233]
- CIG1485E_1670: tRNA-Ser [K14233]
- CIG1485E_0154: tRNA-Ser [K14233]
- CIG1485E_1341: tRNA-Thr [K14234]
- CIG1485E_1338: tRNA-Thr [K14234]
- CIG1485E_1335: tRNA-Trp [K14235]
- CIG1485E_1340: tRNA-Tyr [K14236]
- CIG1485E_0692: tRNA-Val [K14237]
- CIG1485E_0696: tRNA-Val [K14237]
- CIG1485E_1599: tRNA-Val [K14237]
- selC (CIG1485E_1721): tRNA-Sec [K14238]
